# Protein biosynthesis > ribosome biogenesis > large ribosomal subunit (LSU) > LSU processome > 60S ribosomal subunit cytoplasmic maturation > maturation factor (REIL)

Organism: Capsicum annuum
Source: MapMan bin assignment (PLAZA 5.0)

Genes assigned to this bin (3):
- CAN.G566.61
- CAN.G673.15
- CAN.G4.3

Identifier: 17.1.2.2.3.2
Parent bin: Protein biosynthesis > ribosome biogenesis > large ribosomal subunit (LSU) > LSU processome > 60S ribosomal subunit cytoplasmic maturation
